One subsystem of AGORA2 Prevotellaceae bacterium Marseille P2826, a genome-scale metabolic model of Prevotellaceae bacterium Marseille P2826, version 2.01: 3 reactions and 4 genes.
Reactions are grouped by the subsystem they have in other AGORA2 strains.

reaction | equation | compartment | EC | gene rule | PMID
Acetoacetyl Coenzyme A:Acetate Coa-Transferase | Acetoacetate + ATP + CoA → Acetoacetyl-CoA + AMP + Diphosphate | cytoplasm | 6.2.1.16 | BQ2633_RS02495 or BQ2633_RS05565 | -
2-Oxobutanoate formate lyase | 2-Oxobutanoate + CoA → Formate + Propanoyl-CoA | cytoplasm | 2.3.1.54 | BQ2633_RS05065 | -
Phosphate acetyltransferase | phosphate + Propanoyl-CoA → CoA + Propanoyl phosphate | cytoplasm | 2.3.1.8 | BQ2633_RS09175 | -

Genes: BQ2633_RS02495, BQ2633_RS05565, BQ2633_RS05065, BQ2633_RS09175

Subsystem: Propanoate metabolism